Terpenoid backbone biosynthesis in Spirulina subsalsa PCC 9445
Subsystem of EMBL GEMs Spirulina subsalsa PCC 9445, a genome-scale metabolic model of Spirulina subsalsa PCC 9445. It holds 3 reactions and 2 genes.
The model file names no subsystems; reactions are grouped by the subsystem or pathway that their identifiers have in BiGG, VMH, KEGG or MetaCyc, so a group may be only a fragment of its pathway.

- 2-C-methyl-D-erythritol 2,4-cyclodiphosphate + NADPH => 1-hydroxy-2-methyl-2-(E)-butenyl 4-diphosphate + H2O + NADP+ in the cytosol. 2C-methyl-D-erythritol 2,4 cyclodiphosphate dehydratase, encoded by WP_017305572.1.
- H+ + 1-hydroxy-2-methyl-2-(E)-butenyl 4-diphosphate + NADPH => Dimethylallyl diphosphate + H2O + NADP+ in the cytosol. 1-hydroxy-2-methyl-2-(E)-butenyl 4-diphosphate reductase (dmpp) (EC 1.17.1.2), encoded by WP_017306843.1.
- H+ + 1-hydroxy-2-methyl-2-(E)-butenyl 4-diphosphate + NADPH => H2O + Isopentenyl diphosphate + NADP+ in the cytosol. 1-hydroxy-2-methyl-2-(E)-butenyl 4-diphosphate reductase (ipdp) (EC 1.17.1.2), encoded by WP_017306843.1.

Genes: WP_017306843.1, WP_017305572.1